GMP biosynthesis in Paludibacter jiangxiensis

Class: Purine metabolism. Proteins placed by automatic annotation (unreviewed entries).

Sub-pathway: GMP from XMP (L-Gln route)
Step 1 of 1: GMP synthase (glutamine-hydrolyzing) (EC 6.3.5.2). Genes: guaA (PJIAN_4195, A0A161L8T9)
  XMP + L-glutamine + ATP + H2O = GMP + L-glutamate + AMP + diphosphate + 2 H(+) [RHEA:11680]
